L-threonine biosynthesis in Devosia limi DSM 17137

Class: Amino-acid biosynthesis. Proteins placed by automatic annotation (unreviewed entries).

Sub-pathway: L-threonine from L-aspartate
Step 1 of 5: aspartate kinase (EC 2.7.2.4). Genes: VW29_13065 (A0A0F5LNH7)
  L-aspartate + ATP = 4-phospho-L-aspartate + ADP [RHEA:23776]
Step 2 of 5: aspartate-semialdehyde dehydrogenase (EC 1.2.1.11). Genes: asd (VW29_03045, A0A0F5LV67)
  L-aspartate 4-semialdehyde + phosphate + NADP(+) = 4-phospho-L-aspartate + NADPH + H(+) [RHEA:24284]
Step 5 of 5: threonine synthase (EC 4.2.3.1). Genes: VW29_12100 (A0A0F5LPR1)
  O-phospho-L-homoserine + H2O = L-threonine + phosphate [RHEA:10840]

Not placed at a step:
Other members. Genes: VW29_07365 (A0A0F5LSD2)
